Pyridoxine 5'-phosphate biosynthesis in Methyloglobulus morosus KoM1

Class: Cofactor biosynthesis. Proteins placed by automatic annotation (unreviewed entries).

Sub-pathway: pyridoxine 5'-phosphate from D-erythrose 4-phosphate
Step 3 of 5: phosphoserine transaminase (EC 2.6.1.52). Genes: serC (MGMO_29c00150, V5BZJ2)
  4-(phosphooxy)-L-threonine + 2-oxoglutarate = (R)-3-hydroxy-2-oxo-4-phosphooxybutanoate + L-glutamate [RHEA:16573]
  O-phospho-L-serine + 2-oxoglutarate = 3-phosphooxypyruvate + L-glutamate [RHEA:14329]
Step 4 of 5: 4-hydroxythreonine-4-phosphate dehydrogenase (EC 1.1.1.262). Genes: pdxA (MGMO_38c00150, V5C3M8)
  4-(phosphooxy)-L-threonine + NAD(+) = 3-amino-2-oxopropyl phosphate + CO2 + NADH [RHEA:32275]
Step 5 of 5: pyridoxine 5'-phosphate synthase (EC 2.6.99.2). Genes: pdxJ (MGMO_60c00310, V5C1L3)
  3-amino-2-oxopropyl phosphate + 1-deoxy-D-xylulose 5-phosphate = pyridoxine 5'-phosphate + phosphate + 2 H2O + H(+) [RHEA:15265]
